GDP-L-fucose biosynthesis via de novo pathway in Fodinibius sediminis

Class: Nucleotide-sugar biosynthesis. Proteins placed by automatic annotation (unreviewed entries).

Sub-pathway: GDP-L-fucose from GDP-alpha-D-mannose
Step 2 of 2: GDP-L-fucose synthase (EC 1.1.1.271). Genes: fcl (SAMN06265218_102177, A0A521B424)
  GDP-beta-L-fucose + NADP(+) = GDP-4-dehydro-alpha-D-rhamnose + NADPH + H(+) [RHEA:18885]
